# Chromatin organisation > organelle machinery > plastid nucleoid-associated activities > regulatory protein (TCP34)

Organism: Pisum sativum
Source: MapMan bin assignment (PLAZA 5.0)

Genes assigned to this bin (1):
- Psat4g116680

Identifier: 12.6.2.2
Parent bin: Chromatin organisation > organelle machinery > plastid nucleoid-associated activities
